Nucleotide excision repair - Pantoea alhagi
KEGG pathway palh03420
Organism: Pantoea alhagi (Prokaryotes > Bacteria > Enterobacteria > Pantoea)
Projected from a reference pathway through KEGG orthologs, so not all of it need apply to this organism.
Class: Genetic Information Processing > Replication and repair

Nucleotide excision repair (NER) is a mechanism to recognize and repair bulky DNA damage caused by compounds, environmental carcinogens, and exposure to UV-light. In humans hereditary defects in the NER pathway are linked to at least three diseases: xeroderma pigmentosum (XP), Cockayne syndrome (CS), and trichothiodystrophy (TTD). The repair of damaged DNA involves at least 30 polypeptides within two different sub-pathways of NER known as transcription-coupled repair (TCR-NER) and global genome repair (GGR-NER). TCR refers to the expedited repair of lesions located in the actively transcribed strand of genes by RNA polymerase II (RNAP II). In GGR-NER the first step of damage recognition involves XPC-hHR23B complex together with XPE complex (in prokaryotes, uvrAB complex). The following steps of GGR-NER and TCR-NER are similar.

## Genes
- B1H58_19655: transcription-repair coupling factor [K03723; EC 5.6.2.4]
- B1H58_09335: excinuclease ABC subunit A [K03701]
- B1H58_00835: excinuclease ABC subunit B [K03702]
- B1H58_20080: excinuclease ABC subunit C [K03703]
- B1H58_08675: DNA helicase II [K03657; EC 5.6.2.4]
- B1H58_07840: DNA polymerase I [K02335; EC 2.7.7.7]
- ligA (B1H58_13070): DNA ligase (NAD(+)) LigA [K01972; EC 6.5.1.2]
- B1H58_07945: DNA ligase B [K01972; EC 6.5.1.2]
